MapMan bin: Cellular respiration > oxidative phosphorylation > ATP synthase complex > membrane MF0 subcomplex > subunit 24kDa/FAd
Species: Zea mays
Database: MapMan bin assignment (MapMan store resource 537)
Identifier: 2.4.6.1.10
Parent bin: Cellular respiration > oxidative phosphorylation > ATP synthase complex > membrane MF0 subcomplex

Genes assigned to this bin (4):
- Zm00001d041144
- LOC100193873 (uncharacterized LOC100193873)
- LOC100283802 (uncharacterized LOC100283802)
- Zm00001d007564
